Organism: Mediterraneibacter torques. Proteins placed by automatic annotation (unreviewed entries).

Sub-pathway: D-xylulose 5-phosphate from L-arabinose (bacterial route)
Step 1 of 3: L-arabinose isomerase (EC 5.3.1.4). Genes: araA_1 (RTSSTS7063_01540, A0A564TQ70), araA_2 (RTSSTS7063_01591, A0A564TRU5)
  beta-L-arabinopyranose = L-ribulose [RHEA:14821]

Pathway: L-arabinose degradation via L-ribulose (carbohydrate degradation) in Mediterraneibacter torques.
